# Cationic antimicrobial peptide (CAMP) resistance - Cylindrospermum stagnale
KEGG pathway csg01503
Organism: Cylindrospermum stagnale (Prokaryotes > Bacteria > Cyanobacteriota > Cylindrospermum)
Derived from the reference map by orthology, which does not show that the pathway is active here.
Class: Human Diseases > Drug resistance: antimicrobial

Cationic antimicrobial peptides (CAMPs) play an important role in host defense against microbial infection and are key components of the innate immune response. These are found among all classes of life ranging from prokaryotes to humans. In addition to the natural peptides, thousands of synthetic variants have been produced. CAMPs weaken the integrity of the bacterial inner and outer membranes and subsequently kill bacterial cells. On the other hand, bacteria have developed a number of mechanisms against CAMPs. These resistance mechanisms include decreased affinity to CAMPs by substitution of anionic cell surface constituents with cationic molecules; biosynthesis and crosslinking of cell envelope components; external trapping mechanisms that bind or neutralize the CAMPs by direct secretion of proteins, or the release of CAMPs binding molecules from the host cell surface; membrane efflux pumps; and production of peptidases.

Interactions and regulation (reference wiring, genes placed by orthology)
* Key: -> activation, -| inhibition, => induced expression, =| repressed expression, --- binding, -+- dissociation, ..> indirect effect, -/- lost interaction, ... state change.
* Cylst_2493 [acrA]/Cylst_5165 [acrA]/Cylst_5537 [acrA] --- Cylst_2492 [acrB]/Cylst_5164 [acrB]/Cylst_5536 [acrB]
* Cylst_3070 [lpxA] -> KDO2-lipid A

Genes
* Cylst_2760: N-acetylmuramoyl-L-alanine amidase [K01448; EC 3.5.1.28]
* Cylst_4042: N-acetylmuramoyl-L-alanine amidase [K01448; EC 3.5.1.28]
* Cylst_4888: N-acetylmuramoyl-L-alanine amidase [K01448; EC 3.5.1.28]
* Cylst_2493: RND family efflux transporter, MFP subunit [K03585]
* Cylst_5165: RND family efflux transporter, MFP subunit [K03585]
* Cylst_5537: RND family efflux transporter, MFP subunit [K03585]
* Cylst_2492: cation/multidrug efflux pump [K18138]
* Cylst_5164: cation/multidrug efflux pump [K18138]
* Cylst_5536: hydrophobe/amphiphile efflux-1 (HAE1) family transporter [K18138]
* Cylst_3070: acyl-(acyl-carrier-protein)--UDP-N-acetylglucosamine O-acyltransferase [K00677; EC 2.3.1.129]
